Glyoxylate and dicarboxylate metabolism - Amycolatopsis rhizosphaerihabitans
KEGG pathway arhi00630
Organism: Amycolatopsis rhizosphaerihabitans (Prokaryotes > Bacteria > Actinomycetota > Amycolatopsis)
Genes are placed on KEGG's reference pathway by orthology. The organism may not use every step.
Only part of this genome's gene assignments is listed here.
Class: Metabolism > Carbohydrate metabolism

## Reactions
* Acetyl-CoA => Acetoacetyl-CoA. 2 Acetyl-CoA <=> CoA + Acetoacetyl-CoA (R00238, EC 2.3.1.9). Catalysed by acetyl-CoA C-acetyltransferase: AB5I40_33535.
* Glycolate + Oxygen <=> Glyoxylate + Hydrogen peroxide (R00475, EC 1.1.3.15). Catalysed by glycolate dehydrogenase FAD-linked subunit: AB5I40_27975.
* Glycine => L-Serine. 5,10-Methylenetetrahydrofolate + Glycine + H2O <=> Tetrahydrofolate + L-Serine (R00945, EC 2.1.2.1). Catalysed by glycine hydroxymethyltransferase: glyA (AB5I40_17415), glyA (AB5I40_29835).
* Glycine => Ammonia. Glycine + Tetrahydrofolate + NAD+ <=> 5,10-Methylenetetrahydrofolate + Ammonia + CO2 + NADH + H+ (R01221, EC 1.4.1.27). Catalysed by dihydrolipoyl dehydrogenase: lpdA (AB5I40_15885), lpdA (AB5I40_39730); glycine cleavage system T protein (aminomethyltransferase): gcvT (AB5I40_17425); glycine cleavage system H protein: gcvH (AB5I40_02670), gcvH (AB5I40_17420).
* Isocitrate => Glyoxylate. Isocitrate <=> Succinate + Glyoxylate (R00479, EC 4.1.3.1). Catalysed by isocitrate/methylisocitrate lyase: aceA (AB5I40_18175).
* Glyoxylate => 2-Hydroxy-3-oxopropanoate. 2 Glyoxylate <=> 2-Hydroxy-3-oxopropanoate + CO2 (R00013, EC 4.1.1.47). Catalysed by tartronate-semialdehyde synthase: gcl (AB5I40_03130).
* Formyl-CoA => Oxalyl-CoA + Formate. Formyl-CoA + Oxalate <=> Formate + Oxalyl-CoA (R07290, EC 2.8.3.16). Catalysed by formyl-CoA transferase: frc (AB5I40_03080).
* Glycolate => Glyoxylate. Glycolate + Acceptor <=> Glyoxylate + Reduced acceptor (R00476, EC 1.1.99.14). Catalysed by glycolate dehydrogenase FAD-linked subunit: AB5I40_27975.
* 4-Hydroxy-2-oxoglutarate <=> Pyruvate + Glyoxylate (R00470, EC 4.1.3.42). Catalysed by 2-dehydro-3-deoxyphosphogluconate aldolase / (4S)-4-hydroxy-2-oxoglutarate aldolase: eda (AB5I40_15040).
* N-Formylderivatives => Formate. 10-Formyltetrahydrofolate + H2O <=> Formate + Tetrahydrofolate (R00944, EC 3.5.1.10). Catalysed by formyltetrahydrofolate deformylase: purU (AB5I40_05330), purU (AB5I40_24185).

## Modules complete in this genome
* Glyoxylate cycle (M00012)
